Methylglyoxal Metabolism in Chryseobacterium vrystaatense LMG 22846
Subsystem of EMBL GEMs Chryseobacterium vrystaatense LMG 22846, a genome-scale metabolic model of Chryseobacterium vrystaatense LMG 22846. It holds 5 reactions and 7 genes.
The model file names no subsystems; reactions are grouped by the subsystem or pathway that their identifiers have in BiGG, VMH, KEGG or MetaCyc, so a group may be only a fragment of its pathway.

1. Methylglyoxal synthase (MGSA), EC 4.2.3.3
   Dihydroxyacetone phosphate => Methylglyoxal + Phosphate  (cytosol)
   Genes: WP_034744205.1 (can also be spontaneous)

2. Aldose reductase (methylglyoxal) (ALR2), EC 1.1.1.-
   H+ + Methylglyoxal + NADPH => Acetol + NADP+  (cytosol)
   Genes: WP_034741747.1

3. L-Lactaldehyde:NADP+ 1-oxidoreductase (LALDO3), EC 1.2.1.49
   H+ + Methylglyoxal + NADPH => L-Lactaldehyde + NADP+  (cytosol)
   Genes: WP_083536178.1

4. Lactoylglutathione lyase (LGTHL), EC 4.4.1.5
   Reduced glutathione + Methylglyoxal => (R)-S-Lactoylglutathione  (cytosol)
   Genes: WP_034746061.1

5. Hydroxyacylglutathione hydrolase (GLYOX), EC 3.1.2.6
   H2O + (R)-S-Lactoylglutathione => Reduced glutathione + H+ + D-Lactate  (cytosol)
   Genes: WP_034740025.1 or WP_034748091.1 or WP_034749101.1

Genes: WP_034741747.1, WP_034740025.1, WP_034748091.1, WP_034749101.1, WP_083536178.1, WP_034746061.1, WP_034744205.1